Organism: Setaria viridis
Source: MapMan bin assignment (PLAZA 5.0)

Regulatory protein (1):
LOC117849600

MapMan bin: External stimuli response > multi-stress
Identifier: 26.12
Parent bin: External stimuli response
Child terms with annotated genes: External stimuli response > multi-stress > regulatory protein (TSPO) (1)
